MapMan bin: Coenzyme metabolism > tetrahydrofolate metabolism > pterin biosynthesis > GTP-cyclohydrolase (GCH1)
Species: Lolium perenne
Database: MapMan bin assignment (PLAZA 5.0)
Identifier: 7.5.2.1
Parent bin: Coenzyme metabolism > tetrahydrofolate metabolism > pterin biosynthesis

Genes assigned to this bin (1):
- V3.Lp_chr2_0G23436
